# Quorum sensing - Paracoccus sp. Arc7-R13
KEGG pathway parr02024
Organism: Paracoccus sp. Arc7-R13 (Prokaryotes > Bacteria > Alphaproteobacteria > Paracoccus)
Derived from the reference map by orthology, which does not show that the pathway is active here.
Class: Cellular Processes > Cellular community - prokaryotes

[Interactions and regulation (reference wiring, genes placed by orthology)]
  EOJ32_10875 [crp] induces expression of EOJ32_14590 [zur].

[Genes]
  EOJ32_14510: RNA chaperone Hfq [K03666]
  EOJ32_09490: anthranilate synthase component I [K01657; EC 4.1.3.27]
  EOJ32_09470: aminodeoxychorismate/anthranilate synthase component II [K01658; EC 4.1.3.27]
  EOJ32_08420: 3-deoxy-7-phosphoheptulonate synthase class II [K01626; EC 2.5.1.54]
  EOJ32_13700: PhzF family phenazine biosynthesis protein [K06998; EC 5.3.3.17]
  EOJ32_18260: response regulator [K07667]
  EOJ32_05615: LuxR family transcriptional regulator [K07782]
  EOJ32_16455: LuxR family transcriptional regulator [K07782]
  EOJ32_17420: hypothetical protein [K07782]
  trbB (EOJ32_06370): P-type conjugative transfer ATPase TrbB [K20527; EC 7.4.2.8]
  EOJ32_06375: conjugal transfer protein TrbC [K20528]
  EOJ32_06380: conjugal transfer protein [K20529]
  EOJ32_06385: conjugal transfer protein TrbE [K20530; EC 7.4.2.8]
  trbJ (EOJ32_06390): P-type conjugative transfer protein TrbJ [K20266]
  trbL (EOJ32_06400): P-type conjugative transfer protein TrbL [K07344]
  EOJ32_06405: conjugal transfer protein TrbF [K20531]
  trbG (EOJ32_06410): P-type conjugative transfer protein TrbG [K20532]
  EOJ32_06415: TrbI/VirB10 family protein [K20533]
  EOJ32_11855: ABC transporter substrate-binding protein [K02055]
  EOJ32_11860: ABC transporter substrate-binding protein [K02055]
  EOJ32_11845: ABC transporter permease [K02053]
  EOJ32_11850: ABC transporter permease [K02054]
  EOJ32_11865: ABC transporter ATP-binding protein [K02052]
  EOJ32_03445: ABC transporter permease [K01999]
  EOJ32_06085: ABC transporter substrate-binding protein [K01999]
  EOJ32_11260: branched-chain amino acid ABC transporter substrate-binding protein [K01999]
  EOJ32_18420: ABC transporter substrate-binding protein [K01999]
  EOJ32_03435: branched-chain amino acid ABC transporter permease [K01997]
  EOJ32_06090: branched-chain amino acid ABC transporter permease [K01997]
  EOJ32_11275: branched-chain amino acid ABC transporter permease [K01997]
  EOJ32_18405: branched-chain amino acid ABC transporter permease [K01997]
  EOJ32_03440: branched-chain amino acid ABC transporter permease [K01998]
  EOJ32_06095: branched-chain amino acid ABC transporter permease [K01998]
  EOJ32_11280: branched-chain amino acid ABC transporter permease [K01998]
  EOJ32_18400: branched-chain amino acid ABC transporter permease [K01998]
  EOJ32_03430: ABC transporter ATP-binding protein [K01995]
  EOJ32_06100: ABC transporter ATP-binding protein [K01995]
  EOJ32_11265: ABC transporter ATP-binding protein [K01995]
  EOJ32_18415: ABC transporter ATP-binding protein [K01995]
  EOJ32_03450: ABC transporter ATP-binding protein [K01996]
  EOJ32_06105: ABC transporter ATP-binding protein [K01996]
  EOJ32_11270: ABC transporter ATP-binding protein [K01996]
  EOJ32_18410: ABC transporter ATP-binding protein [K01996]
  EOJ32_15790: LuxR family transcriptional regulator [K19666]
  EOJ32_03425: long-chain fatty acid--CoA ligase [K01897; EC 6.2.1.3]
  EOJ32_10875: Crp/Fnr family transcriptional regulator [K10914]
  EOJ32_14590: transcriptional repressor [K09823]
  ribA (EOJ32_01080): GTP cyclohydrolase II [K01497; EC 3.5.4.25]
  ribA (EOJ32_12725): GTP cyclohydrolase II [K01497; EC 3.5.4.25]
  ribD (EOJ32_06975): bifunctional diaminohydroxyphosphoribosylaminopyrimidine deaminase/5-amino-6-(5-phosphoribosylamino)uracil reductase RibD [K11752; EC 3.5.4.26, 1.1.1.193]
  EOJ32_09985: peptide ABC transporter substrate-binding protein [K15580]
  oppB (EOJ32_09990): oligopeptide ABC transporter permease OppB [K15581]
  EOJ32_09995: ABC transporter permease subunit [K15582]
  oppD (EOJ32_10000): oligopeptide ABC transporter ATP-binding protein OppD [K15583]
  EOJ32_10005: ATP-binding cassette domain-containing protein [K10823]
  EOJ32_12200: ABC transporter substrate-binding protein [K02035]
  EOJ32_12795: ABC transporter substrate-binding protein [K02035]
  EOJ32_13775: ABC transporter substrate-binding protein [K02035]
  EOJ32_13985: ABC transporter substrate-binding protein [K02035]
  EOJ32_15180: peptide ABC transporter substrate-binding protein [K02035]
  EOJ32_16770: ABC transporter substrate-binding protein [K02035]
  EOJ32_17810: ABC transporter substrate-binding protein [K02035]
  EOJ32_12205: ABC transporter permease [K02033]
  EOJ32_12790: ABC transporter permease [K02033]
  EOJ32_13770: ABC transporter permease [K02033]
  EOJ32_15185: ABC transporter permease [K02033]
  EOJ32_16775: ABC transporter permease [K02033]
  EOJ32_17805: ABC transporter permease [K02033]
  EOJ32_12210: ABC transporter permease [K02034]
  EOJ32_12785: ABC transporter permease [K02034]
  EOJ32_13765: ABC transporter permease [K02034]
  EOJ32_15190: ABC transporter permease [K02034]
  EOJ32_16780: ABC transporter permease [K02034]
  EOJ32_17800: ABC transporter permease [K02034]
  EOJ32_12215: ABC transporter ATP-binding protein [K02031]
  EOJ32_12775: ABC transporter ATP-binding protein [K02031]
  EOJ32_13760: ABC transporter ATP-binding protein [K02031]
  EOJ32_15175: ABC transporter ATP-binding protein [K02031]
  EOJ32_16790: ABC transporter ATP-binding protein [K02031]
  EOJ32_17795: ABC transporter ATP-binding protein [K02031]
  EOJ32_13755: ABC transporter ATP-binding protein [K02032]
  EOJ32_17790: ATP-binding cassette domain-containing protein [K02032]
  yidC (EOJ32_05690): membrane protein insertase YidC [K03217]
  secE (EOJ32_15425): preprotein translocase subunit SecE [K03073]
  secG (EOJ32_15515): preprotein translocase subunit SecG [K03075]
  secY (EOJ32_05585): preprotein translocase subunit SecY [K03076]
  yajC (EOJ32_07625): preprotein translocase subunit YajC [K03210]
  secA (EOJ32_04315): preprotein translocase subunit SecA [K03070; EC 7.4.2.8]
  ftsY (EOJ32_08405): signal recognition particle-docking protein FtsY [K03110]
  secB (EOJ32_01880): protein-export chaperone SecB [K03071]
  EOJ32_14885: signal recognition particle protein [K03106; EC 3.6.5.4]
